# Tmx3
Organism: Mus musculus (translated from human by orthology)
Evidence: text mining, prediction, high-throughput screens or automatic expansion of pathway diagrams; not curated as such by hand
Identifier: Q8BXZ1
Protein name: Protein disulfide-isomerase TMX3

Text-mined or predicted regulation:
1. Transcription factors without a cited paper, each regulates transcription of Tmx3: Cebpa, Ctcf, E2f1, Egr1, Ets1, Foxa1, Hnf4a, Sox2, Tal1, Tfap2c [PAZAR, DoRothEA confidence D]; Stat1 [ARACNe-GTEx, JASPAR, PAZAR, DoRothEA confidence B]